Flp/Tad pili in Brevibacterium aurantiacum SMQ-1335

Genome GCF_001729525.1 (Actinomycetota); 5 of 12 orthologous groups present.

- CpaB, Flp/Tad pilus assembly protein CpaB/RcpC (COG3745): BLSMQ_RS16050 (WP_009881912.1, 209 aa)
- CpaE, Flp/Tad pilus assembly ATPase CpaE/TadZ, contains N-terminal REC/TadZ_N domain (COG4963): BLSMQ_RS04635 (WP_069599643.1, 335 aa), BLSMQ_RS07600 (WP_069599910.1, 406 aa)
- CpaF, Flp/Tad pilus assembly ATPase CpaF/TadA (COG4962): BLSMQ_RS04640 (WP_009883355.1, 389 aa), BLSMQ_RS14525 (WP_069600635.1, 97 aa)
- TadB, Flp/Tad pilus assembly platform protein TadB (COG4965): BLSMQ_RS04645 (WP_069599644.1, 225 aa), BLSMQ_RS14605 (WP_069600650.1, 309 aa), BLSMQ_RS14610 (WP_069600651.1, 312 aa)
- TadE, Flp/Tad pilus assembly protein TadE/TadG (TadG includes C-terminal von Willebrand factor A (vWFA) domain) (COG4961): BLSMQ_RS14620 (WP_069601402.1, 140 aa)
Not found in this genome: CpaA (COG4960), CpaC (COG4964), Flp (COG3847), RcpB (COG6008), TadC (COG2064), TadD (COG5010), TadF (COG6007)
